Organism: Pigmentiphaga aceris. Proteins placed by automatic annotation (unreviewed entries).

Sub-pathway: L-threonine from L-aspartate
Step 1 of 5: aspartate kinase (EC 2.7.2.4). Genes: FXN63_07095 (A0A5C0ATF2)
  L-aspartate + ATP = 4-phospho-L-aspartate + ADP [RHEA:23776]
Step 2 of 5: aspartate-semialdehyde dehydrogenase (EC 1.2.1.11). Genes: asd (FXN63_14875, A0A5C0AXA3)
  L-aspartate 4-semialdehyde + phosphate + NADP(+) = 4-phospho-L-aspartate + NADPH + H(+) [RHEA:24284]
Step 4 of 5: homoserine kinase (EC 2.7.1.39). Genes: thrB (FXN63_16980, A0A5C0AY86)
  L-homoserine + ATP = O-phospho-L-homoserine + ADP + H(+) [RHEA:13985]

Not placed at a step:
Other members. Genes: FXN63_09415 (A0A5C0AYV3)

Pathway: L-threonine biosynthesis (amino-acid biosynthesis) in Pigmentiphaga aceris.
